UDP-N-acetyl-alpha-D-glucosamine biosynthesis in Panaeolus cyanescens

Class: Nucleotide-sugar biosynthesis. Proteins placed by automatic annotation (unreviewed entries).

Sub-pathway: N-acetyl-alpha-D-glucosamine 1-phosphate from alpha-D-glucosamine 6-phosphate (route I)
Step 1 of 2: glucosamine-phosphate N-acetyltransferase (EC 2.3.1.4). Genes: CVT24_012543 (A0A409W613)
  D-glucosamine 6-phosphate + acetyl-CoA = N-acetyl-D-glucosamine 6-phosphate + CoA + H(+) [RHEA:10292]
Step 2 of 2: phosphoacetylglucosamine mutase (EC 5.4.2.3). Genes: CVT24_000519 (A0A409VCM6)
  N-acetyl-alpha-D-glucosamine 1-phosphate = N-acetyl-D-glucosamine 6-phosphate [RHEA:23804]

Sub-pathway: alpha-D-glucosamine 6-phosphate from D-fructose 6-phosphate
Step 1 of 1: glutamine--fructose-6-phosphate transaminase (isomerizing) (EC 2.6.1.16). Genes: CVT24_012967 (A0A409WA78)
  D-fructose 6-phosphate + L-glutamine = D-glucosamine 6-phosphate + L-glutamate [RHEA:13237]

Not placed at a step:
Other members. Genes: CVT24_011481 (A0A409VGK3)
